Biosynthesis of siderophore group nonribosomal peptides - Asaia bogorensis
KEGG pathway abg01053
Organism: Asaia bogorensis (Prokaryotes > Bacteria > Alphaproteobacteria > Asaia)
The steps and any description are KEGG's general ones. This genome's genes are matched to them by orthology.
Class: Metabolism > Metabolism of terpenoids and polyketides

Reactions:
- 2,3-Dihydroxybenzoate => Enterochelin. 6 ATP + 3 2,3-Dihydroxybenzoate + 3 L-Serine <=> Enterochelin + 6 AMP + 6 Diphosphate (R07644, EC 6.3.2.14). Catalysed by L-serine---[L-seryl-carrier protein] ligase: Asbog_02166.
